Organism: Triticum turgidum
Source: MapMan bin assignment (PLAZA 5.0)

Genes assigned to this bin (7):
TRITD2Av1G170660, TRITD2Bv1G141650, TRITD4Av1G208900, TRITD5Av1G024880, TRITD5Bv1G025440, TRITD5Bv1G243870, TRITD5Bv1G250990

MapMan bin: Lipid metabolism > lipid droplet-associated activities > dehydrogenase (STEROLEOSIN/SLO/HSD)
Identifier: 5.9.4
Parent bin: Lipid metabolism > lipid droplet-associated activities
